Organism: Mus musculus (translated from human by orthology)
Modification: phosphorylation

Substrates and sites (the sources may list a subunit or partner of the modifying enzyme):
1. Arpp19: Ser62 [PhosphoSite, REACH, Sparser; PMID 21904525, 28167675, 30449657, 33842550]

Enzyme: Mast3